Biosynthesis of various siderophores - Agrobacterium vaccinii
KEGG pathway avq00975
Organism: Agrobacterium vaccinii (Prokaryotes > Bacteria > Alphaproteobacteria > Agrobacterium)
Genes are placed on KEGG's reference pathway by orthology. The organism may not use every step.
Class: Metabolism > Biosynthesis of other secondary metabolites

[Petrobactin biosynthesis, spermidine => petrobactin (module M01060, partly present)]
Step 1: 3-Dehydroshikimate => 3,4-Dihydroxybenzoate. Reaction R01627. No gene is listed for this step.
Step 2: 3,4-Dihydroxybenzoate => (3,4-Dihydroxybenzoyl)adenylate. ATP + 3,4-Dihydroxybenzoate <=> Diphosphate + (3,4-Dihydroxybenzoyl)adenylate (R12576, EC 6.2.1.62). Catalysed by 3,4-dihydroxybenzoate---[aryl-carrier protein] ligase: HRR99_17400.
Step 3: (3,4-Dihydroxybenzoyl)adenylate => 3,4-Dihydroxybenzoyl-[aryl-carrier protein]. (3,4-Dihydroxybenzoyl)adenylate + Aryl-carrier protein <=> AMP + 3,4-Dihydroxybenzoyl-[aryl-carrier protein] (R12577, EC 6.2.1.62). Catalysed by 3,4-dihydroxybenzoate---[aryl-carrier protein] ligase: HRR99_17400.
Step 4: New starting compound: Spermidine + Citrate => N-Citryl-spermidine. Spermidine + Citrate + ATP <=> N-Citryl-spermidine + AMP + Diphosphate (R12596, EC 6.3.2.-). Catalysed by spermidine-citrate ligase: HRR99_17390.
Step 5: N-Citryl-spermidine => N8,N'8-Citryl-bis(spermidine). N-Citryl-spermidine + Spermidine + ATP <=> N8,N'8-Citryl-bis(spermidine) + AMP + Diphosphate (R12598, EC 6.3.2.-). Catalysed by 3,4-dihydroxybenzoyl-citryl-spermidine/N-citryl-spermidine--spermidine ligase: HRR99_17395.
Step 6: N8,N'8-Citryl-bis(spermidine) => N1-(3,4-Dihydroxybenzoyl)-N8,N'8-citryl-bis(spermidine). N8,N'8-Citryl-bis(spermidine) + 3,4-Dihydroxybenzoyl-[aryl-carrier protein] <=> N1-(3,4-Dihydroxybenzoyl)-N8,N'8-citryl-bis(spermidine) + Aryl-carrier protein (R12600). Catalysed by petrobactin synthase: HRR99_17405.
Step 7: From the product of step 4: N-Citryl-spermidine + 3,4-Dihydroxybenzoyl-[aryl-carrier protein] => N1-(3,4-Dihydroxybenzoyl)-N8-citryl spermidine. N-Citryl-spermidine + 3,4-Dihydroxybenzoyl-[aryl-carrier protein] <=> N1-(3,4-Dihydroxybenzoyl)-N8-citryl spermidine + Aryl-carrier protein (R12597). Catalysed by petrobactin synthase: HRR99_17405.
Step 8: N1-(3,4-Dihydroxybenzoyl)-N8-citryl spermidine => N1-(3,4-Dihydroxybenzoyl)-N8,N'8-citryl-bis(spermidine). N1-(3,4-Dihydroxybenzoyl)-N8-citryl spermidine + Spermidine + ATP <=> N1-(3,4-Dihydroxybenzoyl)-N8,N'8-citryl-bis(spermidine) + AMP + Diphosphate (R12599, EC 6.3.2.-). Catalysed by 3,4-dihydroxybenzoyl-citryl-spermidine/N-citryl-spermidine--spermidine ligase: HRR99_17395.
Step 9: N1-(3,4-Dihydroxybenzoyl)-N8,N'8-citryl-bis(spermidine) => Petrobactin. N1-(3,4-Dihydroxybenzoyl)-N8,N'8-citryl-bis(spermidine) + 3,4-Dihydroxybenzoyl-[aryl-carrier protein] <=> Petrobactin + Aryl-carrier protein (R12601). Catalysed by petrobactin synthase: HRR99_17405.
